MapMan bin: Multi-process regulation > Programmed Cell Death (PCD) system > PCD regulatory protein (NSL1)
Species: Saccharum spontaneum
Database: MapMan bin assignment (PLAZA 5.0)
Identifier: 27.2.12
Parent bin: Multi-process regulation > Programmed Cell Death (PCD) system

Genes assigned to this bin (2):
- Sspon.07G0002470-2B
- Sspon.07G0002470-1A
